Pyridoxine 5'-phosphate biosynthesis in Sphingomonas pseudosanguinis

Class: Cofactor biosynthesis. Proteins placed by automatic annotation (unreviewed entries).

Sub-pathway: pyridoxine 5'-phosphate from D-erythrose 4-phosphate
Step 4 of 5: 4-hydroxythreonine-4-phosphate dehydrogenase (EC 1.1.1.262). Genes: pdxA (GGR48_001053, A0A7W6F2R2)
  4-(phosphooxy)-L-threonine + NAD(+) = 3-amino-2-oxopropyl phosphate + CO2 + NADH [RHEA:32275]
Step 5 of 5: pyridoxine 5'-phosphate synthase (EC 2.6.99.2). Genes: pdxJ (GGR48_001774, A0A7W6A8W4)
  3-amino-2-oxopropyl phosphate + 1-deoxy-D-xylulose 5-phosphate = pyridoxine 5'-phosphate + phosphate + 2 H2O + H(+) [RHEA:15265]
